Pyrimidine synthesis in Kandleria vitulina DSM 20405
Subsystem of AGORA2 Kandleria vitulina DSM 20405, a genome-scale metabolic model of Kandleria vitulina DSM 20405, version 2.01. It holds 24 reactions and 21 genes.
Reactions are grouped by the subsystem they have in other AGORA2 strains.

1. Carbamoyl-Phosphate Synthase (Glutamine-Hydrolysing), EC 6.3.5.5
   2 ATP + L-glutamine + H2O + Bicarbonate → 2 ADP + Carbamoyl phosphate + L-glutamate + 2 H+ + phosphate  (cytoplasm)
   Genes: g.241318.CDS.1917

2. aspartate carbamoyltransferase, EC 2.1.3.2
   L-aspartate + Carbamoyl phosphate → N-Carbamoyl-L-aspartate + H+ + phosphate  (cytoplasm)
   Genes: g.241318.CDS.1066 or g.241318.CDS.1010

3. Dihydroorotase, EC 3.5.2.3
   (S)-dihydroorotate + H2O ⇌ N-Carbamoyl-L-aspartate + H+  (cytoplasm)
   Genes: g.241318.CDS.1567

4. CTP Synthase (Glutamine), EC 6.3.4.2
   ATP + L-glutamine + H2O + UTP → ADP + CTP + L-glutamate + 2 H+ + phosphate  (cytoplasm)
   Genes: g.241318.CDS.1917 or g.241318.CDS.1171

5. dihydoorotic acid dehydrogenase (quinone8), EC 1.3.5.2
   (S)-dihydroorotate + Ubiquinone-8 → Orotate + Ubiquinol-8  (cytoplasm)
   Genes: (g.241318.CDS.328 or g.241318.CDS.1135) and g.241318.CDS.253

6. Orotidine-5-phosphate pyrophosphate phosphoribosyltransferase, EC 2.4.2.10
   Orotate + 5-Phospho-alpha-D-ribose 1-diphosphate → Orotidine 5-phosphate + Diphosphate  (cytoplasm)
   Genes: g.241318.CDS.1740 or g.241318.CDS.1546 or g.241318.CDS.1751

7. Orotidine-5-Phosphate Decarboxylase, EC 4.1.1.23
   H+ + Orotidine 5-phosphate → CO2 + UMP  (cytoplasm)
   Genes: g.241318.CDS.1541

8. dihydroorotic acid (menaquinone-8), EC 1.3.5.2
   (S)-dihydroorotate + Menaquinone 8 → Menaquinol 8 + Orotate  (cytoplasm)
   Genes: (g.241318.CDS.328 or g.241318.CDS.1135) and g.241318.CDS.253

9. thymidine kinase GTPThymidine, EC 2.7.1.21
   GTP + Thymidine → dTMP + GDP + H+  (cytoplasm)

10. Uridine Kinase (ATP:Uridine), EC 2.7.1.213, 2.7.1.48
   ATP + Uridine → ADP + H+ + UMP  (cytoplasm)
   Genes: g.241318.CDS.270

11. cytidine kinase (dCTP:Cytidine), EC 2.7.1.48
   Cytidine + dCTP → CMP + dCDP + H+  (cytoplasm)
   Genes: g.241318.CDS.270

12. cytidine kinase (dUTP:Cytidine), EC 2.7.1.48
   Cytidine + dUTP → CMP + dUDP + H+  (cytoplasm)
   Genes: g.241318.CDS.270

13. cytidine kinase (dATP:Cytidine), EC 2.7.1.48
   Cytidine + dATP → CMP + dADP + H+  (cytoplasm)
   Genes: g.241318.CDS.270

14. cytidine kinase (dGTP:Cytidine), EC 2.7.1.48
   Cytidine + dGTP → CMP + dGDP + H+  (cytoplasm)
   Genes: g.241318.CDS.270

15. cytidine kinase (dTTP:Cytidine), EC 2.7.1.48
   Cytidine + dTTP → CMP + dTDP + H+  (cytoplasm)
   Genes: g.241318.CDS.270

16. uridine kinase (GTP:Uridine), EC 2.7.1.48
   GTP + Uridine → GDP + H+ + UMP  (cytoplasm)
   Genes: g.241318.CDS.270

17. uridine kinase (ITP:Uridine), EC 2.7.1.48
   ITP(3-) + Uridine → H+ + IDP(3-) + UMP  (cytoplasm)
   Genes: g.241318.CDS.270

18. uridine kinase (UTP:Uridine), EC 2.7.1.48
   Uridine + UTP → H+ + UDP + UMP  (cytoplasm)
   Genes: g.241318.CDS.270

19. uridine kinase (dCTP:Uridine), EC 2.7.1.48
   dCTP + Uridine → dCDP + H+ + UMP  (cytoplasm)
   Genes: g.241318.CDS.270

20. uridine kinase (dUTP:Uridine), EC 2.7.1.48
   dUTP + Uridine → dUDP + H+ + UMP  (cytoplasm)
   Genes: g.241318.CDS.270

21. uridine kinase (dATP:Uridine), EC 2.7.1.48
   dATP + Uridine → dADP + H+ + UMP  (cytoplasm)
   Genes: g.241318.CDS.270

22. uridine kinase (dGTP:Uridine), EC 2.7.1.48
   dGTP + Uridine → dGDP + H+ + UMP  (cytoplasm)
   Genes: g.241318.CDS.270

23. uridine kinase (dTTP:Uridine), EC 2.7.1.48
   dTTP + Uridine → dTDP + H+ + UMP  (cytoplasm)
   Genes: g.241318.CDS.270

24. yUMP synthetase, EC 4.2.1.70
   alpha-D-Ribose 5-phosphate + uracil ⇌ H2O + Pseudouridine 5-phosphate  (cytoplasm)
   Genes: (g.241318.CDS.12 and g.241318.CDS.1151) or (g.241318.CDS.474 and unknown genes and (g.241318.CDS.1044 or g.241318.CDS.311) and (g.241318.CDS.1915 or g.241318.CDS.749) and g.241318.CDS.924)